MapMan bin: Protein translocation > chloroplast > inner envelope TIC translocation system > translocation channel (Tic110)
Species: Oryza alta
Database: MapMan bin assignment (PLAZA 5.0)
Identifier: 23.1.3.2
Parent bin: Protein translocation > chloroplast > inner envelope TIC translocation system

Genes assigned to this bin (4):
GWHGAZTO009163, GWHGAZTO009165, GWHGAZTO061490, GWHGAZTO061492
